Nutrient uptake > nitrogen assimilation > ammonium assimilation > glutamate synthase activities > NADH-dependent glutamate synthase (NADH-GOGAT)
Allium sativum, MapMan bin assignment (PLAZA 5.0)

Identifier: 25.1.4.2.2
Parent bin: Nutrient uptake > nitrogen assimilation > ammonium assimilation > glutamate synthase activities

Genes assigned to this bin (2):
- Asa0G00749
- Asa1G04136
